Organism: Triticum aestivum
Source: MapMan bin assignment (PLAZA 5.0)

Genes assigned to this bin (4):
LOC123105516, LOC123113831, LOC123123327, TraesCS5D03G0081200

MapMan bin: Secondary metabolism > terpenoids > cycloartenol biosynthesis > squalene synthase
Identifier: 9.1.5.1
Parent bin: Secondary metabolism > terpenoids > cycloartenol biosynthesis
